Organism: Chlorobaculum limnaeum. Proteins placed by automatic annotation (unreviewed entries).

Sub-pathway: isopentenyl diphosphate from 1-deoxy-D-xylulose 5-phosphate
Step 1 of 6: 1-deoxy-D-xylulose-5-phosphate reductoisomerase (EC 1.1.1.267). Genes: dxr (BIU88_00200, A0A1D8D1U2)
  2-C-methyl-D-erythritol 4-phosphate + NADP(+) = 1-deoxy-D-xylulose 5-phosphate + NADPH + H(+) [RHEA:13717]
Step 2 of 6: 2-C-methyl-D-erythritol 4-phosphate cytidylyltransferase (EC 2.7.7.60). Genes: ispD (BIU88_04235, A0A1D8D5Y4)
  2-C-methyl-D-erythritol 4-phosphate + CTP + H(+) = 4-CDP-2-C-methyl-D-erythritol + diphosphate [RHEA:13429]
Step 3 of 6: 4-(cytidine 5'-diphospho)-2-C-methyl-D-erythritol kinase (EC 2.7.1.148). Genes: ispE (BIU88_03210, A0A1D8D2W5)
  4-CDP-2-C-methyl-D-erythritol + ATP = 4-CDP-2-C-methyl-D-erythritol 2-phosphate + ADP + H(+) [RHEA:18437]
Step 4 of 6: 2-C-methyl-D-erythritol 2,4-cyclodiphosphate synthase (EC 4.6.1.12). Genes: ispF (BIU88_02685, A0A1D8CW86)
  4-CDP-2-C-methyl-D-erythritol 2-phosphate = 2-C-methyl-D-erythritol 2,4-cyclic diphosphate + CMP [RHEA:23864]
Step 5 of 6: (E)-4-hydroxy-3-methylbut-2-enyl-diphosphate synthase (flavodoxin) (EC 1.17.7.3). Genes: ispG (BIU88_00330, A0A1D8CV88)
  (2E)-4-hydroxy-3-methylbut-2-enyl diphosphate + oxidized [flavodoxin] + H2O + 2 H(+) = 2-C-methyl-D-erythritol 2,4-cyclic diphosphate + reduced [flavodoxin] [RHEA:43604]
Step 6 of 6: 4-hydroxy-3-methylbut-2-enyl diphosphate reductase (EC 1.17.7.4). Genes: ispH (BIU88_01305, A0A1D8D1C0)
  isopentenyl diphosphate + 2 oxidized [2Fe-2S]-[ferredoxin] + H2O = (2E)-4-hydroxy-3-methylbut-2-enyl diphosphate + 2 reduced [2Fe-2S]-[ferredoxin] + 2 H(+) [RHEA:24488]
  dimethylallyl diphosphate + 2 oxidized [2Fe-2S]-[ferredoxin] + H2O = (2E)-4-hydroxy-3-methylbut-2-enyl diphosphate + 2 reduced [2Fe-2S]-[ferredoxin] + 2 H(+) [RHEA:24825]

Pathway: isopentenyl diphosphate biosynthesis via DXP pathway (isoprenoid biosynthesis) in Chlorobaculum limnaeum.
